Organism: Lactobacillus kalixensis DSM 16043. Proteins placed by automatic annotation (unreviewed entries).

Member: pyruvate, water dikinase (EC 2.7.9.2). Genes: FC46_GL000537 (A0A0R1U9M4)
  pyruvate + ATP + H2O = phosphoenolpyruvate + AMP + phosphate + 2 H(+) [RHEA:11364]
Member: glucose-6-phosphate isomerase (EC 5.3.1.9). Genes: pgi (FC46_GL000697, A0A0R1UKC1)
  alpha-D-glucose 6-phosphate = beta-D-fructose 6-phosphate [RHEA:11816]
Member: triose-phosphate isomerase (EC 5.3.1.1). Genes: tpiA (FC46_GL000216, A0A0R1UGW7)
  D-glyceraldehyde 3-phosphate = dihydroxyacetone phosphate [RHEA:18585]
Member: phosphoenolpyruvate carboxykinase (ATP) (EC 4.1.1.49). Genes: FC46_GL001120 (A0A0R1U783)
  oxaloacetate + ATP = phosphoenolpyruvate + ADP + CO2 [RHEA:18617]

Pathway: gluconeogenesis (carbohydrate biosynthesis) in Lactobacillus kalixensis DSM 16043.
